Organism: Mus musculus (translated from human by orthology)
Evidence: text mining, prediction, high-throughput screens or automatic expansion of pathway diagrams; not curated as such by hand

Text-mined or predicted regulation:
Transcription factors without a cited paper, each regulates transcription of [this gene product]: Cebpa, Ctcf, Gata2, Hnf4a, Tfap2c [PAZAR, DoRothEA confidence D]; E2f6, Foxp2, Zbtb7a [ReMap, DoRothEA confidence D]; Egr1 [HOCOMOCO, PAZAR, ReMap, DoRothEA confidence B]; Thap1 [HOCOMOCO, JASPAR, ReMap, DoRothEA confidence C]

Target: Fgfrl1
Identifier: Q91V87
Protein name: Fibroblast growth factor receptor-like 1